Glycine biosynthesis in Limnospira maxima CS-328

Class: Amino-acid biosynthesis. Proteins placed by automatic annotation (unreviewed entries).

Sub-pathway: glycine from L-serine
Step 1 of 1: glycine hydroxymethyltransferase (EC 2.1.2.1). Genes: glyA (AmaxDRAFT_0970, B5VWS8)
  (6R)-5,10-methylene-5,6,7,8-tetrahydrofolate + glycine + H2O = (6S)-5,6,7,8-tetrahydrofolate + L-serine [RHEA:15481]
